EMBL GEMs Nitrosovibrio tenuis Nv1: genome-scale metabolic model of Nitrosovibrio tenuis Nv1
Built automatically with CarveMe from the RefSeq genome (Machado et al. 2018, PMID 30192979).

The model has 1242 reactions, 954 metabolites and 570 genes. Metabolites by compartment: cytosol 689, periplasm 160, extracellular space 105.
The model file names no subsystems; reactions are grouped by the subsystem or pathway that their identifiers have in BiGG, VMH, KEGG or MetaCyc, so a group may be only a fragment of its pathway.

Subsystems (reactions, genes):
- Cofactor and Prosthetic Group Biosynthesis: 119, 94
- Glycerophospholipid metabolism: 116, 15
- Cell Envelope Biosynthesis: 107, 37
- Exchange and demand reactions: 107, 0
- Nucleotide Salvage Pathway: 82, 43
- Transport, Outer Membrane Porin: 64, 3
- Transport, Inner Membrane: 61, 19
- Membrane Lipid Metabolism: 54, 17
- Alternate Carbon Metabolism: 36, 36
- Transport: 31, 15
- Arginine and proline metabolism: 30, 23
- Murein Recycling: 28, 23
- Inorganic Ion Transport and Metabolism: 24, 17
- Purine and Pyrimidine Biosynthesis: 23, 22
- Glycolysis / Gluconeogenesis: 21, 28
- Tyrosine, Tryptophan, and Phenylalanine Metabolism: 20, 20
- Transport, extracellular: 19, 5
- Oxidative Phosphorylation: 19, 36
- Valine, leucine, and isoleucine metabolism: 15, 12
- Transport, Outer Membrane: 14, 4
- Threonine and Lysine Metabolism: 13, 14
- Pentose phosphate pathway: 12, 13
- Citric Acid Cycle: 11, 15
- Methionine Metabolism: 11, 14
- Histidine metabolism: 11, 12
- Murein Biosynthesis: 11, 7
- PHAs Metabolism: 10, 1
- Folate Metabolism: 10, 7
- Cysteine Metabolism: 9, 14
- Reactions with no subsystem: 8, 5
- Alanine and Aspartate Metabolism: 7, 9
- Glycine and Serine Metabolism: 7, 10
- Pyruvate metabolism: 5, 6
- Energy Metabolism: 5, 2
- Fatty acid activation: 5, 2
- Vitamins and Cofactor Biosynthesis: 5, 3
- 4 hydroxyphenylacetate catabolism: 4, 0
- Nitrogen metabolism: 4, 3
- Sulfur metabolism: 4, 2
- Carbohydrates and related molecules: 4, 2
- Glycine, serine, alanine, and threonine metabolism: 4, 3
- Lipids: 3, 2
- Fatty Acid Degradation: 3, 3
- Purine metabolism: 3, 1
- Nucleotide Metabolism: 3, 2
- Pyrimidine metabolism: 3, 2
- Valine, leucine and isoleucine degradation: 3, 2
- Glutamate metabolism: 3, 2
- Methylglyoxal Metabolism: 3, 3
- Anaplerotic Reactions: 3, 5
- Nucleotides and nucleic acids: 2, 1
- Purine synthesis: 2, 1
- TCA cycle: 2, 3
- Amino Acid Metabolism: 2, 2
- Aromatic Compound degradation: 2, 0
- cyanophycin metabolism: 2, 1
- Membrane bioenergetics: 2, 1
- Folate biosynthesis: 2, 2
- Riboflavin metabolism: 2, 2
- Putative Transporters: 2, 1
- Calvin cycle/Pentose phosphate pathway: 2, 1
- Central Metabolism: 2, 1
- Amino acids and related molecules: 2, 1
- Biomass and maintenance functions: 2, 3
- Gluconeogenesis: 2, 2
- Respiration: 2, 2
- Glycogen and sucrose metabolism: 2, 1
- Tyrosine metabolism: 1, 0
- Aminosugars metabolism: 1, 0
- Coenzymes and prosthetic groups: 1, 1
- Purine metabolism (De novo): 1, 2
- Stickland Reaction: 1, 1
- Redox Metabolism: 1, 1
- beta-Alanine metabolism: 1, 0
- ARG transport: 1, 0
- Cellulose Metabolism: 1, 1
- Glycerolipid metabolism: 1, 1
- Fatty Acid Metabolism: 1, 0
- Fructose and mannose metabolism: 1, 1
- Galactose metabolism: 1, 1
- Glyoxylate and dicarboxylate metabolism: 1, 3
- Glutathione metabolism: 1, 0
- Butanoate metabolism: 1, 2
- Starch and sucrose metabolism: 1, 1
- Polyprenyl Metabolism: 1, 1
- Inositol phosphate metabolism: 1, 0
- NAD Metabolism: 1, 2
- Nicotinate and nicotinamide metabolism: 1, 1
- Other: 1, 0
- Nitrite metabolism: 1, 1
- Photorespiration/Glyoxylate Degredation: 1, 1
- Carbon fixation: 1, 2
- Nucleotides: 1, 2
- Glycine, serine and threonine metabolism: 1, 1
- Lipopolysaccharide biosynthesis: 1, 1
- Cofactor and Prosthetic Group Metabolism: 1, 2
- Tryptophan metabolism: 1, 2
- UREA CYCLE: 1, 7

Biomass reaction Biomass reaction: 0.000215957 10-Formyltetrahydrofolate + 0.497466 L-Alanine + 0.000215957 S-Adenosyl-L-methionine + 0.286451 L-Arginine + 0.233442 L-Asparagine + 0.233442 L-Aspartate + 52.4155 ATP + 0.00504062 Calcium + 0.00504062 Chloride + 0.000557809 Coenzyme A + 9.68419e-05 Co2+ + 0.129292 CTP + 0.000686609 Cu2+ + 0.0886878 L-Cysteine + 0.0253397 DATP + 0.0261638 DCTP + 0.0261638 DGTP + 0.0253397 DTTP + 0.000215957 Flavin adenine dinucleotide oxidized + 0.00650293 Fe2+ + 0.00756142 Fe3+ + 0.254849 L-Glutamine + 0.254849 L-Glutamate + 0.59329 Glycine + 0.208303 GTP + 47.0666 H2O + 0.0917461 L-Histidine + 0.281354 L-Isoleucine + 0.189029 Potassium + 0.436303 L-Leucine + 0.332324 L-Lysine + 0.148832 L-Methionine + 0.00840103 Magnesium + 0.000215957 5,10-Methylenetetrahydrofolate + 0.000669178 Mn2+ + 9.68419e-05 Menaquinol 8 + 0.00177318 Nicotinamide adenine dinucleotide + 0.000432883 Nicotinamide adenine dinucleotide phosphate + 0.179414 L-Phenylalanine + 0.214074 L-Proline + 0.000215957 Pyridoxal 5'-phosphate + 0.000215957 Riboflavin + 0.208977 L-Serine + 0.004201 Sulfate + 0.000215957 5,6,7,8-Tetrahydrofolate + 0.000215957 Thiamine diphosphate + 0.245675 L-Threonine + 0.0550478 L-Tryptophan + 0.133541 L-Tyrosine + 0.0968419 Undecaprenyl-diphospho-N-acetylmuramoyl-(N-acetylglucosamine)-L-ala-D-glu-meso-2,6-diaminopimeloyl-D-ala-D-ala + 0.139553 UTP + 0.409798 L-Valine + 0.000330231 Zinc => 52.2462 ADP + 52.2462 H+ + 52.242 Phosphate + 0.749462 Diphosphate